# Nonribosomal peptide structures - Brevibacillus humidisoli
KEGG pathway bhui01054
Organism: Brevibacillus humidisoli (Prokaryotes > Bacteria > Bacilli > Brevibacillus)
Genes are placed on KEGG's reference pathway by orthology. The organism may not use every step.
Class: Metabolism > Metabolism of terpenoids and polyketides

Genes:
- LOK74_13115: amino acid racemase [K01779; EC 5.1.1.13]
